Organism: Solanum tuberosum
Source: MapMan bin assignment (PLAZA 5.0)

Genes assigned to this bin (1):
- PGSC0003DMG400008322

MapMan bin: Carbohydrate metabolism > starch metabolism > biosynthesis > starch synthase activities > starch synthase (SSIV)
Identifier: 3.2.2.4.4
Parent bin: Carbohydrate metabolism > starch metabolism > biosynthesis > starch synthase activities
